One subsystem of EMBL GEMs Jeotgalicoccus psychrophilus DSM 19085, a genome-scale metabolic model of Jeotgalicoccus psychrophilus DSM 19085: 5 reactions and 4 genes.
The model file names no subsystems; reactions are grouped by the subsystem or pathway that their identifiers have in BiGG, VMH, KEGG or MetaCyc, so a group may be only a fragment of its pathway.

1. DCMP deaminase, EC 3.5.4.12
   DCMP + H+ + H2O <=> DUMP + Ammonium  (cytosol)
   Genes: WP_026858198.1

2. Pyrimidine-nucleoside phosphorylase (cytosine), EC 2.4.2.2
   Cytosine + Alpha-D-Ribose 1-phosphate => Cytidine + Phosphate  (cytosol)
   Genes: WP_026859046.1

3. ITP:cytidine 5'-phosphotransferase, EC 2.7.1.48
   Cytidine + ITP => CMP + H+ + IDP  (cytosol)
   Genes: WP_026858210.1

4. Pyruvate kinase(5), EC 2.7.1.40
   H+ + IDP + Phosphoenolpyruvate => ITP + Pyruvate  (cytosol)
   Genes: WP_026859446.1

5. Uridine kinase (ITP:Uridine), EC 2.7.1.48
   ITP + Uridine => H+ + IDP + UMP  (cytosol)
   Genes: WP_026858210.1

Genes: WP_026858198.1, WP_026858210.1, WP_026859446.1, WP_026859046.1

Subsystem: Pyrimidine metabolism